Hydrogen sulfide biosynthesis in Corynebacterium pseudogenitalium ATCC 33035

Class: Sulfur metabolism. Proteins placed by automatic annotation (unreviewed entries).

Sub-pathway: sulfite from sulfate
Step 3 of 3: phosphoadenylyl-sulfate reductase (thioredoxin) (EC 1.8.4.8). Genes: cysH (HMPREF0305_11199, E2S3U7)
  [thioredoxin]-disulfide + sulfite + adenosine 3',5'-bisphosphate + 2 H(+) = [thioredoxin]-dithiol + 3'-phosphoadenylyl sulfate [RHEA:11724]
